Enzyme: Nme2
Organism: Mus musculus (translated from human by orthology)
Modification: phosphorylation
Protein name: Nucleoside diphosphate kinase B

Substrates and sites (the sources may list a subunit or partner of the modifying enzyme):
Gnb1: His266 [PhosphoSite]
Kcnn4: His356 [SIGNOR; PMID 17157250, 18796614]
Nme2: Ser44 [HPRD, KEA, PhosphoSite, SIGNOR, phosphoELM; PMID 8245015]; His118 [HPRD, KEA, PhosphoSite, SIGNOR; PMID 1851158, 8132589]